Organism: Cucumis sativus
Source: MapMan bin assignment (MapMan store resource 536)

Kinase (2):
csav3_4g009070 csav3_3g047280

MapMan bin: Carbohydrate metabolism > nucleotide sugar biosynthesis > UDP-L-arabinose biosynthesis > salvage biosynthesis
Identifier: 3.13.7.2
Parent bin: Carbohydrate metabolism > nucleotide sugar biosynthesis > UDP-L-arabinose biosynthesis
Child terms with annotated genes: Carbohydrate metabolism > nucleotide sugar biosynthesis > UDP-L-arabinose biosynthesis > salvage biosynthesis > L-arabinose kinase (2)
